Organism: Brassica napus
Source: MapMan bin assignment (PLAZA 5.0)

Genes assigned to this bin (4):
A04p30810, A05p01680, C04p01940, C04p68230

MapMan bin: Protein biosynthesis > ribosome biogenesis > large ribosomal subunit (LSU) > LSU processome > pre-60S ribosomal subunit nuclear assembly > assembly factor (SMO4)
Identifier: 17.1.2.2.1.8
Parent bin: Protein biosynthesis > ribosome biogenesis > large ribosomal subunit (LSU) > LSU processome > pre-60S ribosomal subunit nuclear assembly
